One carbon pool by folate - Gardnerella swidsinskii
KEGG pathway gsw00670
Organism: Gardnerella swidsinskii (Prokaryotes > Bacteria > Actinomycetota > Gardnerella)
Derived from the reference map by orthology, which does not show that the pathway is active here.
Class: Metabolism > Metabolism of cofactors and vitamins

## C1-unit interconversion, prokaryotes (module M00140, partly present)
Step 1: Tetrahydrofolate <=> 5,10-Methylenetetrahydrofolate. Reaction R00945. No gene is listed for this step.
Step 2: 5,10-Methylenetetrahydrofolate <=> 5,10-Methenyltetrahydrofolate. 5,10-Methylenetetrahydrofolate + NADP+ <=> 5,10-Methenyltetrahydrofolate + NADPH (R01220, EC 1.5.1.5). Catalysed by methylenetetrahydrofolate dehydrogenase (NADP+) / methenyltetrahydrofolate cyclohydrolase: K9E37_06120.
Step 3: 5,10-Methenyltetrahydrofolate <=> 10-Formyltetrahydrofolate. 5,10-Methenyltetrahydrofolate + H2O <=> 10-Formyltetrahydrofolate + H+ (R01655, EC 3.5.4.9). Catalysed by methylenetetrahydrofolate dehydrogenase (NADP+) / methenyltetrahydrofolate cyclohydrolase: K9E37_06120.
Step 4: 10-Formyltetrahydrofolate <=> Tetrahydrofolate. Tetrahydrofolate + Formate + ATP <=> ADP + Orthophosphate + 10-Formyltetrahydrofolate (R00943, EC 6.3.4.3). Catalysed by formate--tetrahydrofolate ligase: K9E37_02720.

## Further reactions
- 5,10-Methylenetetrahydrofolate <=> Dihydrofolate. dUMP + 5,10-Methylenetetrahydrofolate <=> Dihydrofolate + dTMP (R02101, EC 2.1.1.45). Catalysed by thymidylate synthase: K9E37_05115.
- Dihydrofolate <=> Tetrahydrofolate. Tetrahydrofolate + NAD+ <=> Dihydrofolate + NADH + H+ (R00936, EC 1.5.1.3). Catalysed by dihydrofolate reductase: K9E37_05120.
- Dihydrofolate <=> Tetrahydrofolate. Tetrahydrofolate + NADP+ <=> Dihydrofolate + NADPH + H+ (R00939, EC 1.5.1.3). Catalysed by dihydrofolate reductase: K9E37_05120.
- 5,10-Methylenetetrahydrofolate => 5-Methyltetrahydrofolate. 5-Methyltetrahydrofolate + NAD+ <=> 5,10-Methylenetetrahydrofolate + NADH + H+ (R07168, EC 1.5.1.54). Catalysed by methylenetetrahydrofolate reductase (NADH): metF (K9E37_01270).
- 10-Formyltetrahydrofolate => Tetrahydrofolate. L-Methionyl-tRNA + 10-Formyltetrahydrofolate <=> Tetrahydrofolate + N-Formylmethionyl-tRNA (R03940, EC 2.1.2.9). Catalysed by methionyl-tRNA formyltransferase: fmt (K9E37_01105).
- 10-Formyltetrahydrofolate <=> Tetrahydrofolate. 10-Formyltetrahydrofolate + 1-(5'-Phosphoribosyl)-5-amino-4-imidazolecarboxamide <=> Tetrahydrofolate + 1-(5'-Phosphoribosyl)-5-formamido-4-imidazolecarboxamide (R04560, EC 2.1.2.3). Catalysed by phosphoribosylaminoimidazolecarboxamide formyltransferase / IMP cyclohydrolase: purH (K9E37_00815).
- Folate => Tetrahydrofolate. Tetrahydrofolate + 2 NAD+ <=> Folate + 2 NADH + 2 H+ (R00937, EC 1.5.1.3). Catalysed by dihydrofolate reductase: K9E37_05120.
- Folate => Tetrahydrofolate. Tetrahydrofolate + 2 NADP+ <=> Folate + 2 NADPH + 2 H+ (R00940, EC 1.5.1.3). Catalysed by dihydrofolate reductase: K9E37_05120.
- Folate <=> Dihydrofolate. Dihydrofolate + NAD+ <=> Folate + NADH + H+ (R02235, EC 1.5.1.3). Catalysed by dihydrofolate reductase: K9E37_05120.
- Folate <=> Dihydrofolate. Dihydrofolate + NADP+ <=> Folate + NADPH + H+ (R02236, EC 1.5.1.3). Catalysed by dihydrofolate reductase: K9E37_05120.
